# Oxidative phosphorylation - Thalassovita mediterranea
KEGG pathway tmd00190
Organism: Thalassovita mediterranea (Prokaryotes > Bacteria > Alphaproteobacteria > Thalassovita)
The steps and any description are KEGG's general ones. This genome's genes are matched to them by orthology.
Class: Metabolism > Energy metabolism

Reactions:
  Succinate + Quinone => Fumarate + Hydroquinone. Quinone + Succinate <=> Hydroquinone + Fumarate (R02164, EC 1.3.5.1). Catalysed by succinate dehydrogenase flavoprotein subunit: sdhA (KUV46_05655); succinate dehydrogenase iron-sulfur subunit: KUV46_05645; succinate dehydrogenase cytochrome b subunit: sdhC (KUV46_05665); succinate dehydrogenase membrane anchor subunit: sdhD (KUV46_05660).
  Ubiquinone + NADH + H+ => Ubiquinol + NAD+. Ubiquinone + NADH + H+ + 4 H+ <=> Ubiquinol + NAD+ + 4 H+ (R11945, EC 7.1.1.2). Catalysed by NADH-quinone oxidoreductase subunit A: KUV46_13725; NADH-quinone oxidoreductase subunit B: KUV46_13720; NADH-quinone oxidoreductase subunit C: KUV46_13715; NADH-quinone oxidoreductase subunit D: KUV46_13710; NADH-quinone oxidoreductase subunit E: nuoE (KUV46_13705); NADH-quinone oxidoreductase subunit F: nuoF (KUV46_13700); NADH-quinone oxidoreductase subunit G: nuoG (KUV46_13690); NADH-quinone oxidoreductase subunit H: nuoH (KUV46_13685); NADH-quinone oxidoreductase subunit I: nuoI (KUV46_13680); NADH-quinone oxidoreductase subunit J: KUV46_13675; NADH-quinone oxidoreductase subunit K: nuoK (KUV46_13670); NADH-quinone oxidoreductase subunit L: nuoL (KUV46_13665); NADH-quinone oxidoreductase subunit M: KUV46_13660; NADH-quinone oxidoreductase subunit N: nuoN (KUV46_13655).

Other genes on the map:
  petA (KUV46_01900): ubiquinol-cytochrome c reductase iron-sulfur subunit [K00411; EC 7.1.1.8]
  KUV46_01890: cytochrome c1 [K00413]
  cyoE (KUV46_14060): heme o synthase [K02257; EC 2.5.1.141]
  KUV46_14045: cytochrome c oxidase subunit 3 [K02276; EC 7.1.1.9]
  ctaD (KUV46_14065): cytochrome c oxidase subunit I [K02274; EC 7.1.1.9]
  coxB (KUV46_14070): cytochrome c oxidase subunit II [K02275; EC 7.1.1.9]
  KUV46_14050: cytochrome c oxidase assembly protein [K02258]
  KUV46_13830: COX15/CtaA family protein [K02259; EC 1.17.99.9]
  ccoN (KUV46_03230): cytochrome-c oxidase, cbb3-type subunit I [K00404; EC 7.1.1.9]
  ccoO (KUV46_03225): cytochrome-c oxidase, cbb3-type subunit II [K00405]
  KUV46_03220: cbb3-type cytochrome c oxidase subunit 3 [K00407]
  ccoP (KUV46_03215): cytochrome-c oxidase, cbb3-type subunit III [K00406]
  KUV46_09965: cytochrome ubiquinol oxidase subunit I [K00425; EC 7.1.1.7]
  cydB (KUV46_09970): cytochrome d ubiquinol oxidase subunit II [K00426; EC 7.1.1.7]
  KUV46_02670: cytochrome c family protein [K08738]
  KUV46_03385: cytochrome c family protein [K08738]
  KUV46_12790: cytochrome c family protein [K08738]
  atpA (KUV46_06455): F0F1 ATP synthase subunit alpha [K02111; EC 7.1.2.2, 7.2.2.1]
  atpD (KUV46_06445): F0F1 ATP synthase subunit beta [K02112; EC 7.1.2.2, 7.2.2.1]
  KUV46_06450: F0F1 ATP synthase subunit gamma [K02115]
  atpH (KUV46_06460): ATP synthase F1 subunit delta [K02113]
  KUV46_06430: F0F1 ATP synthase subunit epsilon [K02114]
  KUV46_01240: F0F1 ATP synthase subunit A [K02108]
  KUV46_01250: ATP F0F1 synthase subunit B [K02109]
  KUV46_01255: ATP F0F1 synthase subunit B [K02109]
  KUV46_01245: F0F1 ATP synthase subunit C [K02110]
  ppa (KUV46_06620): inorganic diphosphatase [K01507; EC 3.6.1.1]
  KUV46_14485: RNA degradosome polyphosphate kinase [K00937; EC 2.7.4.1]

Modules complete in this genome:
  Cytochrome c oxidase, cbb3-type (M00156)
  NADH:quinone oxidoreductase, prokaryotes (M00144)
  Succinate dehydrogenase, prokaryotes (M00149)
  Cytochrome c oxidase, prokaryotes (M00155)
  F-type ATPase, prokaryotes and chloroplasts (M00157)
